One subsystem of AGORA2 Mycobacterium tuberculosis variant pinnipedii MP2, a genome-scale metabolic model of Mycobacterium tuberculosis variant pinnipedii MP2, version 2.01: 24 reactions and 24 genes.
Reactions are grouped by the subsystem they have in other AGORA2 strains.

1. cis-4-Hydroxy-D-proline:oxygen oxidoreductase (deaminating), EC 1.4.3.3
   cis-4-Hydroxy-D-proline + O2 -> 1-Pyrroline-4-hydroxy-2-carboxylate + Hydrogen peroxide + H+  (cytoplasm)
   Genes: Mycobacterium_tuberculosis_variant_pinnipedii_MP2__.RAST.CDS.3424

2. 5-deoxyadenosine nuclosidase
   5-Deoxyadenosine + H2O -> 5-deoxyribose + Adenine  (cytoplasm)

3. Trans-aconitate methyltransferase, EC 2.1.1.144
   trans-Aconitate + S-Adenosyl-L-methionine -> E-3-carboxy-2-pentenedioate 6-methyl ester + S-Adenosyl-L-homocysteine  (cytoplasm)
   Genes: Mycobacterium_tuberculosis_variant_pinnipedii_MP2__.RAST.CDS.3175

4. acetylornithine transaminase, EC 2.6.1.11
   N(2)-acetyl-L-ornithine + 2-Oxoglutarate <-> 2-acetamido-5-oxopentanoate + L-glutamate  (cytoplasm)
   Genes: Mycobacterium_tuberculosis_variant_pinnipedii_MP2__.RAST.CDS.1779

5. glutamate 5-kinase, EC 2.7.2.11
   ATP + L-glutamate -> ADP + L-Glutamate 5-phosphate  (cytoplasm)
   Genes: Mycobacterium_tuberculosis_variant_pinnipedii_MP2__.RAST.CDS.600

6. Glutamate-5-semialdehyde dehydrogenase, reversible, EC 1.2.1.41
   L-Glutamate 5-phosphate + H+ + NADPH <-> L-Glutamate 5-semialdehyde + NADP+ + phosphate  (cytoplasm)
   Genes: Mycobacterium_tuberculosis_variant_pinnipedii_MP2__.RAST.CDS.583

7. ornithine transacetylase, EC 2.3.1.35
   N(2)-acetyl-L-ornithine + L-glutamate <-> N-acetyl-L-glutamate(2-) + Ornithine  (cytoplasm)
   Genes: Mycobacterium_tuberculosis_variant_pinnipedii_MP2__.RAST.CDS.1777

8. acetylglutamate kinase, EC 2.7.2.8
   N-acetyl-L-glutamate(2-) + ATP -> N-acetyl-L-gamma-glutamyl phosphate(3-) + ADP  (cytoplasm)
   Genes: Mycobacterium_tuberculosis_variant_pinnipedii_MP2__.RAST.CDS.1778

9. ornithine transaminase, EC 2.6.1.13
   2-Oxoglutarate + Ornithine -> L-Glutamate 5-semialdehyde + L-glutamate  (cytoplasm)
   Genes: Mycobacterium_tuberculosis_variant_pinnipedii_MP2__.RAST.CDS.2500 or Mycobacterium_tuberculosis_variant_pinnipedii_MP2__.RAST.CDS.2499

10. Adenosylmethionine Decarboxylase, EC 4.1.1.50
   S-Adenosyl-L-methionine + H+ -> S-Adenosylmethioninamine + CO2  (cytoplasm)

11. allophanate hydrolase, EC 3.5.1.54
   Allophanate + H2O + 3 H+ -> 2 CO2 + 2 Ammonium  (cytoplasm)
   Genes: Mycobacterium_tuberculosis_variant_pinnipedii_MP2__.RAST.CDS.2995 and Mycobacterium_tuberculosis_variant_pinnipedii_MP2__.RAST.CDS.2994

12. amidase, EC 3.5.1.4
   4-Guanidinobutanamide + H2O -> 4-Guanidinobutanoate + Ammonium  (cytoplasm)
   Genes: Mycobacterium_tuberculosis_variant_pinnipedii_MP2__.RAST.CDS.113

13. amidase, EC 3.5.1.4
   H2O + 2-Phenylacetamide -> Ammonium + phenylacetate  (cytoplasm)
   Genes: Mycobacterium_tuberculosis_variant_pinnipedii_MP2__.RAST.CDS.113

14. amidase, EC 3.5.1.4
   Acetamide + H2O -> Acetate + Ammonium  (cytoplasm)
   Genes: Mycobacterium_tuberculosis_variant_pinnipedii_MP2__.RAST.CDS.113

15. amidase, EC 3.5.1.4
   Acrylamide + H2O -> acrylate + Ammonium  (cytoplasm)
   Genes: Mycobacterium_tuberculosis_variant_pinnipedii_MP2__.RAST.CDS.113

16. Arginine deiminase, EC 3.5.3.6
   L-arginine + H2O -> L-citrulline + Ammonium  (cytoplasm)
   Genes: Mycobacterium_tuberculosis_variant_pinnipedii_MP2__.RAST.CDS.827

17. L-Erythro-4-Hydroxyglutamate:2-Oxoglutarate Aminotransferase, EC 2.6.1.1
   2-Oxoglutarate + erythro-4-hydroxy-L-glutamate(1-) -> 4-hydroxy-2-oxoglutarate(2-) + L-glutamate  (cytoplasm)
   Genes: Mycobacterium_tuberculosis_variant_pinnipedii_MP2__.RAST.CDS.1118

18. methylthioadenosine nucleosidase, EC 3.2.2.16
   5-Methylthioadenosine + H2O -> 5-Methylthio-D-ribose + Adenine  (cytoplasm)
   Genes: Mycobacterium_tuberculosis_variant_pinnipedii_MP2__.RAST.CDS.3975 and Mycobacterium_tuberculosis_variant_pinnipedii_MP2__.RAST.CDS.3975

19. 5-Methylthioadenosine Phosphorylase, EC 2.4.2.28
   5-Methylthioadenosine + phosphate -> 5-Methylthio-5-deoxy-D-ribose 1-phosphate + Adenine  (cytoplasm)
   Genes: Mycobacterium_tuberculosis_variant_pinnipedii_MP2__.RAST.CDS.1963

20. L-ProlineNADP+ 5-oxidoreductase, EC 1.5.1.2
   NADP+ + L-proline <-> 1-Pyrroline-5-carboxylate + 2 H+ + NADPH  (cytoplasm)
   Genes: Mycobacterium_tuberculosis_variant_pinnipedii_MP2__.RAST.CDS.136

21. L-ProlineNAD+ 5-Oxidoreductase, EC 1.5.1.2, 1.5.99.8
   NAD+ + L-proline -> 1-Pyrroline-5-carboxylate + 2 H+ + NADH  (cytoplasm)
   Genes: Mycobacterium_tuberculosis_variant_pinnipedii_MP2__.RAST.CDS.136

22. Proline Dehydrogenase, EC 1.5.-.-, 1.5.99.8
   FAD + L-proline -> 1-Pyrroline-5-carboxylate + FADH2 + H+  (cytoplasm)
   Genes: Mycobacterium_tuberculosis_variant_pinnipedii_MP2__.RAST.CDS.1266

23. Proline dehydrogenase (trans-4-Hydroxy-L-proline), EC 1.5.99.8
   trans-4-hydroxy-L-proline + FAD <-> L-1-Pyrroline-3-hydroxy-5-carboxylate + FADH2 + H+  (cytoplasm)
   Genes: Mycobacterium_tuberculosis_variant_pinnipedii_MP2__.RAST.CDS.1266

24. urease, EC 3.5.1.5
   H2O + 2 H+ + Urea -> CO2 + 2 Ammonium  (cytoplasm)
   Genes: (Mycobacterium_tuberculosis_variant_pinnipedii_MP2__.RAST.CDS.419 and Mycobacterium_tuberculosis_variant_pinnipedii_MP2__.RAST.CDS.420 and Mycobacterium_tuberculosis_variant_pinnipedii_MP2__.RAST.CDS.421) or (Mycobacterium_tuberculosis_variant_pinnipedii_MP2__.RAST.CDS.424 and Mycobacterium_tuberculosis_variant_pinnipedii_MP2__.RAST.CDS.423 and unknown gene and Mycobacterium_tuberculosis_variant_pinnipedii_MP2__.RAST.CDS.422)

Subsystem: Arginine and proline metabolism